A KEGG organism pathway
Organism: Pleomorphomonas sp. SM30 (Prokaryotes > Bacteria > Alphaproteobacteria > Pleomorphomonas)
Projected from a reference pathway through KEGG orthologs, so not all of it need apply to this organism.

[Reactions]
- Formamide => Ammonia. Formamide + H2O <=> Formate + Ammonia (R00524, EC 3.5.1.49). Catalysed by formamidase: amiF (OHA_1_04332).
- alpha-Aminopropiononitrile => Alanine. alpha-Aminopropiononitrile + 2 H2O <=> Alanine + Ammonia (R03542, EC 3.5.5.1). Catalysed by nitrilase: nitA (OHA_1_00443).
- gamma-Amino-gamma-cyanobutanoate => Glutamate. gamma-Amino-gamma-cyanobutanoate + 2 H2O <=> Glutamate + Ammonia (R01887, EC 3.5.5.1). Catalysed by nitrilase: nitA.
- 3-Cyano-L-alanine => gamma-Glutamyl-beta-cyanoalanine. 3-Cyano-L-alanine + L-Glutamate <=> gamma-Glutamyl-beta-cyanoalanine + H2O (R03970, EC 2.3.2.2). Catalysed by gamma-glutamyltranspeptidase / glutathione hydrolase: ywrD (OHA_1_01561).
- 3-Aminopropiononitrile => gamma-Glutamyl-beta-aminopropiononitrile. 3-Aminopropiononitrile + L-Glutamate <=> gamma-Glutamyl-beta-aminopropiononitrile + H2O (R03971, EC 2.3.2.2). Catalysed by gamma-glutamyltranspeptidase / glutathione hydrolase: ywrD.
- Dhurrin => (S)-4-Hydroxymandelonitrile. Dhurrin + H2O <=> (S)-4-Hydroxymandelonitrile + beta-D-Glucose (R10035, EC 3.2.1.21). Catalysed by beta-glucosidase: bglB (OHA_2_00101); beta-glucosidase: bglA (OHA_1_03413).
- Glycine <=> L-Serine. 5,10-Methylenetetrahydrofolate + Glycine + H2O <=> Tetrahydrofolate + L-Serine (R00945, EC 2.1.2.1). Catalysed by glycine hydroxymethyltransferase: glyA (OHA_1_00522).
- Prunasin => Mandelonitrile. Prunasin + H2O <=> Mandelonitrile + D-Glucose (R02558, EC 3.2.1.21). Catalysed by beta-glucosidase: bglB; beta-glucosidase: bglA.
- Amygdalin => Prunasin. Prunasin + D-Glucose <=> Amygdalin + H2O (R02985, EC 3.2.1.21). Catalysed by beta-glucosidase: bglB; beta-glucosidase: bglA.
- Lotaustralin => (2R)-2-Hydroxy-2-methylbutanenitrile. Lotaustralin + H2O <=> (2R)-2-Hydroxy-2-methylbutanenitrile + beta-D-Glucose (R10039, EC 3.2.1.21). Catalysed by beta-glucosidase: bglB; beta-glucosidase: bglA.
- Linamarin => Acetone cyanohydrin. Linamarin + H2O <=> Acetone cyanohydrin + beta-D-Glucose (R10040, EC 3.2.1.21). Catalysed by beta-glucosidase: bglB; beta-glucosidase: bglA.

This pathway is Cyanoamino acid metabolism - Pleomorphomonas sp. SM30.
KEGG pathway pleo00460
Class: Metabolism > Metabolism of other amino acids
